A KEGG organism pathway
Organism: Treponema brennaborense (Prokaryotes > Bacteria > Spirochaetota > Treponema)
Genes are placed on KEGG's reference pathway by orthology. The organism may not use every step.
Only part of this genome's gene assignments is listed here.

Reactions
  D-Glyceraldehyde 3-phosphate <=> Glycerone phosphate (R01015, EC 5.3.1.1). Catalysed by triosephosphate isomerase (TIM): Trebr_1707.
  D-Glyceraldehyde 3-phosphate + Glycerone phosphate => D-Fructose 1,6-bisphosphate. D-Fructose 1,6-bisphosphate <=> Glycerone phosphate + D-Glyceraldehyde 3-phosphate (R01068, EC 4.1.2.13). Catalysed by fructose-bisphosphate aldolase, class II: Trebr_0942.
  D-Fructose 6-phosphate + D-Glyceraldehyde 3-phosphate <=> D-Erythrose 4-phosphate + D-Xylulose 5-phosphate (R01067, EC 2.2.1.1). Catalysed by transketolase: Trebr_2258.
  D-Erythrose 4-phosphate + Glycerone phosphate => Sedoheptulose 1,7-bisphosphate. Sedoheptulose 1,7-bisphosphate <=> Glycerone phosphate + D-Erythrose 4-phosphate (R01829, EC 4.1.2.13). Catalysed by fructose-bisphosphate aldolase, class II: Trebr_0942.
  Sedoheptulose 7-phosphate + D-Glyceraldehyde 3-phosphate <=> D-Ribose 5-phosphate + D-Xylulose 5-phosphate (R01641, EC 2.2.1.1). Catalysed by transketolase: Trebr_2258.
  D-Ribose 5-phosphate <=> D-Ribulose 5-phosphate (R01056, EC 5.3.1.6). Catalysed by ribose 5-phosphate isomerase A: Trebr_2197; ribose 5-phosphate isomerase B: Trebr_1636.
  D-Xylulose 5-phosphate => D-Ribulose 5-phosphate. D-Ribulose 5-phosphate <=> D-Xylulose 5-phosphate (R01529, EC 5.1.3.1). Catalysed by ribulose-phosphate 3-epimerase: Trebr_1730.
  Pyruvate => Phosphoenolpyruvate. ATP + Pyruvate + Orthophosphate <=> AMP + Phosphoenolpyruvate + Diphosphate (R00206, EC 2.7.9.1). Catalysed by pyruvate, orthophosphate dikinase: Trebr_1401.

This pathway is Carbon fixation in photosynthetic organisms - Treponema brennaborense.
KEGG pathway tbe00710
Class: Metabolism > Energy metabolism
